A KEGG organism pathway
Organism: Stenomitos frigidus (Prokaryotes > Bacteria > Cyanobacteriota > Stenomitos)
Projected from a reference pathway through KEGG orthologs, so not all of it need apply to this organism.
Only part of this genome's gene assignments is listed here.

## Reactions
Daidzin => Daidzein. Daidzin + H2O <=> Daidzein + beta-D-Glucose (R13051, EC 3.2.1.21). Catalysed by beta-glucosidase: RBJ76_06990.
Genistin => Genistein. Genistin + H2O <=> Genistein + beta-D-Glucose (R13052, EC 3.2.1.21). Catalysed by beta-glucosidase: RBJ76_06990.
Isoquercitrin => Quercetin. Isoquercitrin + H2O <=> Quercetin + beta-D-Glucose (R13065, EC 3.2.1.21). Catalysed by beta-glucosidase: RBJ76_06990.
Naringenin 7-O-beta-D-glucoside => Naringenin. Naringenin 7-O-beta-D-glucoside + H2O <=> Naringenin + beta-D-Glucose (R13081, EC 3.2.1.21). Catalysed by beta-glucosidase: RBJ76_06990.

The pathway described above: Degradation of flavonoids - Stenomitos frigidus
KEGG pathway sfri00946
Class: Metabolism > Biosynthesis of other secondary metabolites

Flavonoids are polyphenolic compounds with the C6-C3-C6 skeleton structure. Natural flavonoids, including their O-glycoside and C-glycoside forms, are synthesized as plant secondary metabolites and thus ubiquitously found in foods of plant origin. Because of the potential health benefits of dietary flavonoids, there has been much interest in characterizing the involvement of gut microbiome and identifying key metabolites and their interactions. For example, equol metabolized from soy products is known to have estrogenic activity.
